Alpha-ribazole biosynthesis in Desulfitobacterium hafniense DCB-2

Class: Nucleoside biosynthesis. Proteins placed by automatic annotation (unreviewed entries).

Sub-pathway: alpha-ribazole from 5,6-dimethylbenzimidazole
Step 1 of 2: nicotinate-nucleotide--dimethylbenzimidazole phosphoribosyltransferase (EC 2.4.2.21). Genes: cobT (Dhaf_3285, B8G2F3)
  5,6-dimethylbenzimidazole + nicotinate beta-D-ribonucleotide = alpha-ribazole 5'-phosphate + nicotinate + H(+) [RHEA:11196]
